L-arginine biosynthesis in Marinobacter algicola DG893

Class: Amino-acid biosynthesis. Proteins placed by automatic annotation (unreviewed entries).

Sub-pathway: N(2)-acetyl-L-ornithine from L-glutamate
Step 1 of 4: amino-acid N-acetyltransferase (EC 2.3.1.1). Genes: argA (MDG893_20374, A6F0F2)
  L-glutamate + acetyl-CoA = N-acetyl-L-glutamate + CoA + H(+) [RHEA:24292]
Step 1 of 4: amino-acid N-acetyltransferase (EC 2.3.1.1); glutamate N-acetyltransferase (EC 2.3.1.35). Genes: argJ (MDG893_12640, A6F2S8)
  L-glutamate + acetyl-CoA = N-acetyl-L-glutamate + CoA + H(+) [RHEA:24292]
  N(2)-acetyl-L-ornithine + L-glutamate = N-acetyl-L-glutamate + L-ornithine [RHEA:15349]
Step 2 of 4: acetylglutamate kinase (EC 2.7.2.8). Genes: argB (MDG893_20359, A6F0E9)
  N-acetyl-L-glutamate + ATP = N-acetyl-L-glutamyl 5-phosphate + ADP [RHEA:14629]
Step 3 of 4: N-acetyl-gamma-glutamyl-phosphate reductase (EC 1.2.1.38). Genes: argC (MDG893_13973, A6EZK4)
  N-acetyl-L-glutamate 5-semialdehyde + phosphate + NADP(+) = N-acetyl-L-glutamyl 5-phosphate + NADPH + H(+) [RHEA:21588]
Step 4 of 4: acetylornithine transaminase (EC 2.6.1.11). Genes: argD (MDG893_03895, A6EZI7)
  N(2)-acetyl-L-ornithine + 2-oxoglutarate = N-acetyl-L-glutamate 5-semialdehyde + L-glutamate [RHEA:18049]

Sub-pathway: carbamoyl phosphate from bicarbonate
Step 1 of 1: carbamoyl-phosphate synthase (glutamine-hydrolyzing) (EC 6.3.5.5). Genes: carA (MDG893_04142, A6EYL5)
  hydrogencarbonate + L-glutamine + 2 ATP + H2O = carbamoyl phosphate + L-glutamate + 2 ADP + phosphate + 2 H(+) [RHEA:18633]
  L-glutamine + H2O = L-glutamate + NH4(+) [RHEA:15889]
Step 1 of 1: carbamoyl-phosphate synthase (glutamine-hydrolyzing) (EC 6.3.5.5); carbamoyl-phosphate synthase (ammonia) (EC 6.3.4.16). Genes: carB (MDG893_04137, A6EYL4)
  hydrogencarbonate + L-glutamine + 2 ATP + H2O = carbamoyl phosphate + L-glutamate + 2 ADP + phosphate + 2 H(+) [RHEA:18633]
  hydrogencarbonate + NH4(+) + 2 ATP = carbamoyl phosphate + 2 ADP + phosphate + 2 H(+) [RHEA:18029]

Sub-pathway: L-arginine from L-ornithine and carbamoyl phosphate
Step 2 of 3: argininosuccinate synthase (EC 6.3.4.5). Genes: argG (MDG893_01075, A6F1F5)
  L-citrulline + L-aspartate + ATP = 2-(N(omega)-L-arginino)succinate + AMP + diphosphate + H(+) [RHEA:10932]
Step 3 of 3: argininosuccinate lyase (EC 4.3.2.1). Genes: argH (MDG893_14735, A6F221)
  2-(N(omega)-L-arginino)succinate = fumarate + L-arginine [RHEA:24020]
